Pathway: Folate biosynthesis - Acidobacterium capsulatum
KEGG pathway aca00790
Organism: Acidobacterium capsulatum (Prokaryotes > Bacteria > Acidobacteriota > Acidobacterium)
Projected from a reference pathway through KEGG orthologs, so not all of it need apply to this organism.
Class: Metabolism > Metabolism of cofactors and vitamins

## PreQ1 biosynthesis, GTP => 7-Aminomethyl-7-deazaguanine (module M00988, complete in this genome)
Step 1: GTP => Formamidopyrimidine nucleoside triphosphate. GTP + H2O <=> Formamidopyrimidine nucleoside triphosphate (R00428, EC 3.5.4.16). Catalysed by GTP cyclohydrolase IA: folE (ACP_0898).
Step 2: Formamidopyrimidine nucleoside triphosphate => 2,5-Diaminopyrimidine nucleoside triphosphate. Formamidopyrimidine nucleoside triphosphate + H2O <=> 2,5-Diaminopyrimidine nucleoside triphosphate + Formate (R05046, EC 3.5.4.16). Catalysed by GTP cyclohydrolase IA: folE.
Step 3: 2,5-Diaminopyrimidine nucleoside triphosphate <=> 2,5-Diamino-6-(5'-triphosphoryl-3',4'-trihydroxy-2'-oxopentyl)-amino-4-oxopyrimidine (R05048, EC 3.5.4.16). Catalysed by GTP cyclohydrolase IA: folE.
Step 4: 2,5-Diamino-6-(5'-triphosphoryl-3',4'-trihydroxy-2'-oxopentyl)-amino-4-oxopyrimidine => 7,8-Dihydroneopterin 3'-triphosphate. 7,8-Dihydroneopterin 3'-triphosphate + H2O <=> 2,5-Diamino-6-(5'-triphosphoryl-3',4'-trihydroxy-2'-oxopentyl)-amino-4-oxopyrimidine (R04639, EC 3.5.4.16). Catalysed by GTP cyclohydrolase IA: folE.
Step 5: 7,8-Dihydroneopterin 3'-triphosphate => 6-Carboxy-5,6,7,8-tetrahydropterin. 7,8-Dihydroneopterin 3'-triphosphate + H2O <=> 6-Carboxy-5,6,7,8-tetrahydropterin + Acetaldehyde + Triphosphate (R09959, EC 4.1.2.50). Catalysed by 6-pyruvoyltetrahydropterin/6-carboxytetrahydropterin synthase: ACP_2697.
Step 6: 6-Carboxy-5,6,7,8-tetrahydropterin => 7-Carboxy-7-carbaguanine. 6-Carboxy-5,6,7,8-tetrahydropterin <=> 7-Carboxy-7-carbaguanine + Ammonia (R10002, EC 4.3.99.3). Catalysed by 7-carboxy-7-deazaguanine synthase: ACP_2696.
Step 7: 7-Carboxy-7-carbaguanine => 7-Cyano-7-carbaguanine. 2 ATP + Ammonia + 7-Carboxy-7-carbaguanine <=> 2 AMP + 2 Diphosphate + 7-Cyano-7-carbaguanine (R09978, EC 6.3.4.20). Catalysed by 7-cyano-7-deazaguanine synthase: exsB (ACP_1848).
Step 8: 7-Cyano-7-carbaguanine => 7-Aminomethyl-7-carbaguanine. 7-Aminomethyl-7-carbaguanine + 2 NADP+ <=> 7-Cyano-7-carbaguanine + 2 NADPH + 2 H+ (R07605, EC 1.7.1.13). Catalysed by 7-cyano-7-deazaguanine reductase: ACP_3035.

## Molybdenum cofactor biosynthesis, GTP => molybdenum cofactor (module M00880, partly present)
Step 1: GTP => (8S)-3',8-Cyclo-7,8-dihydroguanosine 5'-triphosphate. GTP + S-Adenosyl-L-methionine + Reduced acceptor <=> (8S)-3',8-Cyclo-7,8-dihydroguanosine 5'-triphosphate + 5'-Deoxyadenosine + L-Methionine + Acceptor (R09394, EC 4.1.99.22). Catalysed by GTP 3',8-cyclase: moaA (ACP_2936).
Step 2: (8S)-3',8-Cyclo-7,8-dihydroguanosine 5'-triphosphate => Precursor Z. (8S)-3',8-Cyclo-7,8-dihydroguanosine 5'-triphosphate + H2O <=> Precursor Z + Diphosphate (R11372, EC 4.6.1.17). Catalysed by cyclic pyranopterin monophosphate synthase: moaC (ACP_1845).
Step 3: Precursor Z => Molybdopterin. Precursor Z + 2 Thiocarboxy-[sulfur-carrier protein] <=> Molybdopterin + 2 Sulfur-carrier protein (R09395, EC 2.8.1.12). Catalysed by MoaE-MoaD fusion protein: moaE (ACP_0944).
Step 4: Molybdopterin => Adenylated molybdopterin. Reaction R09726. No gene is listed for this step.
Step 5: Adenylated molybdopterin => Molybdoenzyme molybdenum cofactor. Adenylated molybdopterin + Molybdate <=> Molybdoenzyme molybdenum cofactor + AMP + H2O (R09735, EC 2.10.1.1). Catalysed by molybdopterin molybdotransferase: moeA (ACP_1846).

## Further reactions
  6-(Hydroxymethyl)-7,8-dihydropterin => 6-Hydroxymethyl-7,8-dihydropterin diphosphate. ATP + 6-(Hydroxymethyl)-7,8-dihydropterin <=> AMP + 6-Hydroxymethyl-7,8-dihydropterin diphosphate (R03503, EC 2.7.6.3). Catalysed by 2-amino-4-hydroxy-6-hydroxymethyldihydropteridine diphosphokinase: folK (ACP_2315).
  6-(Hydroxymethyl)-7,8-dihydropterin => Dihydropteroate. 6-(Hydroxymethyl)-7,8-dihydropterin + 4-Aminobenzoate <=> Dihydropteroate + H2O (R03066, EC 2.5.1.15). Catalysed by dihydropteroate synthase: folP (ACP_2249).
  6-Hydroxymethyl-7,8-dihydropterin diphosphate => Dihydropteroate. 6-Hydroxymethyl-7,8-dihydropterin diphosphate + 4-Aminobenzoate <=> Diphosphate + Dihydropteroate (R03067, EC 2.5.1.15). Catalysed by dihydropteroate synthase: folP.
  Dihydropteroate => Dihydrofolate. ATP + Dihydropteroate + L-Glutamate <=> ADP + Orthophosphate + Dihydrofolate (R02237, EC 6.3.2.12, 6.3.2.17). Catalysed by dihydrofolate synthase / folylpolyglutamate synthase: ACP_2169.
  GTP => 2,5-Diamino-6-(5-phospho-D-ribosylamino)pyrimidin-4(3H)-one. GTP + 4 H2O <=> Formate + 2,5-Diamino-6-(5-phospho-D-ribosylamino)pyrimidin-4(3H)-one + 2 Orthophosphate (R00425, EC 3.5.4.25). Catalysed by GTP cyclohydrolase II: ribA (ACP_0762); 3,4-dihydroxy 2-butanone 4-phosphate synthase / GTP cyclohydrolase II: ribB (ACP_0420).
  7,8-Dihydroneopterin 3'-triphosphate => 6-Pyruvoyltetrahydropterin. 7,8-Dihydroneopterin 3'-triphosphate <=> 6-Pyruvoyltetrahydropterin + Triphosphate (R04286, EC 4.2.3.12). Catalysed by 6-pyruvoyltetrahydropterin/6-carboxytetrahydropterin synthase: ACP_2697.
  Tetrahydrofolate <=> THF-L-glutamate. ATP + Tetrahydrofolate + L-Glutamate <=> ADP + Orthophosphate + THF-L-glutamate (R00942, EC 6.3.2.17). Catalysed by dihydrofolate synthase / folylpolyglutamate synthase: ACP_2169.
  Tetrahydrobiopterin => 4a-Hydroxytetrahydrobiopterin. L-Phenylalanine + Tetrahydrobiopterin + Oxygen <=> L-Tyrosine + 4a-Hydroxytetrahydrobiopterin (R07211, EC 1.14.16.1). Catalysed by phenylalanine-4-hydroxylase: phhA (ACP_3318).
  4a-Hydroxytetrahydrobiopterin => Dihydrobiopterin. 4a-Hydroxytetrahydrobiopterin <=> Dihydrobiopterin + H2O (R04734, EC 4.2.1.96). Catalysed by 4a-hydroxytetrahydrobiopterin dehydratase: ACP_1052.
  7,8-Dihydrobiopterin => Tetrahydrobiopterin. Tetrahydrobiopterin + NADP+ <=> 7,8-Dihydrobiopterin + NADPH + H+ (R11765, EC 1.5.1.33). Catalysed by pteridine reductase: ACP_0727.
  Molybdoenzyme molybdenum cofactor => Guanylyl molybdenum cofactor. Molybdoenzyme molybdenum cofactor + GTP <=> Guanylyl molybdenum cofactor + Diphosphate (R11581, EC 2.7.7.77). Catalysed by molybdenum cofactor guanylyltransferase: ACP_3545.
  Molybdoenzyme molybdenum cofactor => Cytidylyl molybdenum cofactor. Molybdoenzyme molybdenum cofactor + CTP <=> Cytidylyl molybdenum cofactor + Diphosphate (R11582, EC 2.7.7.76). Catalysed by molybdenum cofactor cytidylyltransferase: ACP_2323.
  Chorismate => 4-Amino-4-deoxychorismate. Chorismate + L-Glutamine <=> 4-Amino-4-deoxychorismate + L-Glutamate (R01716, EC 2.6.1.85). Catalysed by para-aminobenzoate synthetase component II: trpG (ACP_2879).
  Biopterin => Tetrahydrobiopterin. Tetrahydrobiopterin + 2 NADP+ <=> Biopterin + 2 NADPH + 2 H+ (R01812, EC 1.5.1.33). Catalysed by pteridine reductase: ACP_0727.
  Biopterin => 7,8-Dihydrobiopterin. 7,8-Dihydrobiopterin + NADP+ <=> Biopterin + NADPH + H+ (R12644, EC 1.5.1.33). Catalysed by pteridine reductase: ACP_0727.
  THF-polyglutamate <=> THF-polyglutamate. ATP + THF-polyglutamate(n) + L-Glutamate <=> ADP + Orthophosphate + THF-polyglutamate(n+1) (R04241, EC 6.3.2.17). Catalysed by dihydrofolate synthase / folylpolyglutamate synthase: ACP_2169.

## Modules complete in this genome
  PreQ1 biosynthesis, GTP => 7-Aminomethyl-7-deazaguanine (M00988)
